S-adenosyl-L-methionine biosynthesis in Phyllobacterium brassicacearum

Class: Amino-acid biosynthesis. Proteins placed by automatic annotation (unreviewed entries).

Other members. Genes: CU102_13410 (A0A2P7BPU0)
